Organism: Salmonirosea aquatica. Proteins placed by automatic annotation (unreviewed entries).

Member: dTDP-4-dehydrorhamnose 3,5-epimerase (EC 5.1.3.13). Genes: rfbC (GBK04_02505, A0A7C9F4M2)
  dTDP-4-dehydro-6-deoxy-alpha-D-glucose = dTDP-4-dehydro-beta-L-rhamnose [RHEA:16969]
Member: dTDP-4-dehydrorhamnose reductase (EC 1.1.1.133). Genes: GBK04_07470 (A0A7C9BET6)
  dTDP-beta-L-rhamnose + NADP(+) = dTDP-4-dehydro-beta-L-rhamnose + NADPH + H(+) [RHEA:21796]

Pathway: dTDP-L-rhamnose biosynthesis (carbohydrate biosynthesis) in Salmonirosea aquatica.
